Organism: Zea mays

Receptors in cell-cell communication lists:
- A0A1D6G5R1: listed by PlantPhoneDB; from orthologs
- A0A1D6G5S4: listed by PlantPhoneDB; from orthologs
- A0A3L6DJX8: listed by PlantPhoneDB; from orthologs
- Zm00001eb364280: listed by PlantPhoneDB; from orthologs

Ligand: A0A3L6F6U6